Receptor: A0A3L6FVT9
Organism: Zea mays

Ligands in cell-cell communication lists:
A0A1D6HZX3: listed by PlantPhoneDB; from orthologs
A0A3L6E408: listed by PlantPhoneDB; from orthologs
LOC100273980: listed by PlantPhoneDB; from orthologs